Pathway: Sulfur metabolism - Promicromonospora sp. Populi
KEGG pathway prou00920
Organism: Promicromonospora sp. Populi (Prokaryotes > Bacteria > Actinomycetota > Promicromonospora)
Genes are placed on KEGG's reference pathway by orthology. The organism may not use every step.
Only part of this genome's gene assignments is listed here.
Class: Metabolism > Energy metabolism

Cysteine biosynthesis, serine => cysteine (module M00021, complete in this genome):
1) L-Serine => O-Acetyl-L-serine. L-Serine + Acetyl-CoA <=> O-Acetyl-L-serine + CoA (R00586, EC 2.3.1.30). Catalysed by serine O-acetyltransferase: epsC (AB1046_23295).
2) O-Acetyl-L-serine + Hydrogen sulfide => L-Cysteine. O-Acetyl-L-serine + Hydrogen sulfide <=> L-Cysteine + Acetate (R00897, EC 2.5.1.47). Catalysed by cysteine synthase: cysK (AB1046_23300).

Assimilatory sulfate reduction, sulfate => H2S (module M00176, partly present):
1) Sulfate <=> Adenylyl sulfate. ATP + Sulfate <=> Diphosphate + Adenylyl sulfate (R00529, EC 2.7.7.4). Catalysed by sulfate adenylyltransferase subunit 1: cysN (AB1046_12390); sulfate adenylyltransferase subunit 2: cysD (AB1046_12395); sulfate adenylyltransferase: cysC (AB1046_12405).
2) Adenylyl sulfate => 3'-Phosphoadenylyl sulfate. Reaction R00509.
3) 3'-Phosphoadenylyl sulfate => Sulfite. Thioredoxin + 3'-Phosphoadenylyl sulfate <=> Thioredoxin disulfide + Sulfite + Adenosine 3',5'-bisphosphate (R02021, EC 1.8.4.8). Catalysed by phosphoadenosine phosphosulfate reductase: AB1046_20330.
4) Sulfite <=> Hydrogen sulfide. Hydrogen sulfide + 6 Oxidized ferredoxin + 3 H2O <=> Sulfite + 6 Reduced ferredoxin + 6 H+ (R00859, EC 1.8.7.1). Catalysed by sulfite reductase (ferredoxin): AB1046_20335.

Further reactions:
  O-Succinyl-L-homoserine + Hydrogen sulfide => Succinate + L-Homocysteine. O-Succinyl-L-homoserine + Hydrogen sulfide <=> L-Homocysteine + Succinate (R01288, EC 2.5.1.48). Catalysed by cystathionine gamma-synthase: AB1046_06955.
  L-Homoserine => O-Succinyl-L-homoserine. Succinyl-CoA + L-Homoserine <=> CoA + O-Succinyl-L-homoserine (R01777, EC 2.3.1.46). Catalysed by homoserine O-acetyltransferase/O-succinyltransferase: AB1046_14405.

Modules complete in this genome:
  Cysteine biosynthesis, serine => cysteine (M00021)
